Aromatic Compound degradation in Allokutzneria albata DSM 44149
Subsystem of EMBL GEMs Allokutzneria albata DSM 44149, a genome-scale metabolic model of Allokutzneria albata DSM 44149. It holds 8 reactions and 8 genes.
The model file names no subsystems; reactions are grouped by the subsystem or pathway that their identifiers have in BiGG, VMH, KEGG or MetaCyc, so a group may be only a fragment of its pathway.

reaction | equation | compartment | EC | gene rule | PMID
BZALDH: Benzyl alcohol dehydrogenase | NAD+ + Benzyl alcohol ⇌ H+ + NADH + Benzaldehyde | cytosol | 1.1.1.90 | WP_030433776.1 | -
BZDH: Benzaldehyde dehydrogenase | H2O + NAD+ + Benzaldehyde → 2 H+ + NADH + Benzoate | cytosol | 1.2.1.29 | WP_030427465.1 | -
BCOALIG: Benzoate CoA ligase | ATP + CoA + 4 H+ + Benzoate → AMP + Diphosphate + Benzoyl-CoA | cytosol | 6.2.1.25 | WP_030432119.1 | -
SUCBZT1: Succinyl:benzoate CoA transferase | 4 H+ + Succinyl-CoA + Benzoate ⇌ Succinate + Benzoyl-CoA | cytosol | - | WP_081900162.1 | -
SUCBZT2: Succinyl:4-hydroxybenzoate CoA transferase | 4-Hydroxybenzoate + Succinyl-CoA ⇌ Succinate + 4 hydroxybenoyl CoA | cytosol | - | WP_081900162.1 | -
4HBZR: 4-hydroxybenzoylCoA reducatse | 6 H+ + 4 hydroxybenoyl CoA + Ferredoxin (reduced form 4:2) → H2O + Benzoyl-CoA + Ferredoxin (oxidized form 4:2) | cytosol | - | WP_030428460.1 and WP_030428461.1 and WP_030430662.1 | -
VNDH_2: VNDH 2 | H2O + NAD+ + 4-Hydroxybenzaldehyde → 4-Hydroxybenzoate + 2 H+ + NADH | cytosol | 1.2.1.64 | WP_030427465.1 or WP_081900441.1 | -
BCOALIG2: 4-hydroxybenzoate--coenzyme A ligase | 4-Hydroxybenzoate + ATP + CoA → AMP + Diphosphate + 4 hydroxybenoyl CoA | cytosol | 6.2.1.27 | WP_030432119.1 | -

Genes: WP_030428460.1, WP_030428461.1, WP_030430662.1, WP_030432119.1, WP_030433776.1, WP_030427465.1, WP_081900162.1, WP_081900441.1